L-proline biosynthesis in Xylona heveae TC161

Class: Amino-acid biosynthesis. Proteins placed by automatic annotation (unreviewed entries).

Sub-pathway: L-glutamate 5-semialdehyde from L-glutamate
Step 2 of 2: glutamate-5-semialdehyde dehydrogenase (EC 1.2.1.41). Genes: L228DRAFT_250565 (A0A165A996)
  L-glutamate 5-semialdehyde + phosphate + NADP(+) = L-glutamyl 5-phosphate + NADPH + H(+) [RHEA:19541]

Sub-pathway: L-glutamate 5-semialdehyde from L-ornithine
Step 1 of 1: ornithine aminotransferase (EC 2.6.1.13). Genes: L228DRAFT_237654 (A0A165IE27)
  a 2-oxocarboxylate + L-ornithine = L-glutamate 5-semialdehyde + an L-alpha-amino acid [RHEA:13877]
